# Vesicle trafficking > post-Golgi trafficking > target membrane fusion > membrane fusion complexes > Qc-type SNARE components > SYP7-group component

Organism: Secale cereale
Source: MapMan bin assignment (PLAZA 5.0)

Genes assigned to this bin (3):
- GWHGASIY004522
- GWHGASIY025952
- GWHGASIY000445

Identifier: 22.3.5.1.4.3
Parent bin: Vesicle trafficking > post-Golgi trafficking > target membrane fusion > membrane fusion complexes > Qc-type SNARE components
